Formaldehyde assimilation via RuMP pathway in Staphylococcus pragensis

Class: One-carbon metabolism. Proteins placed by automatic annotation (unreviewed entries).

Sub-pathway: D-fructose 6-phosphate from D-ribulose 5-phosphate and formaldehyde
Step 1 of 2: 3-hexulose-6-phosphate synthase (EC 4.1.2.43). Genes: hxlA (E2558_12150, A0A4Z1B351), hxlA (E2558_10340, A0A4Z1BA62)
  D-ribulose 5-phosphate + formaldehyde = D-arabino-hex-3-ulose 6-phosphate [RHEA:25201]
